Pathway: Terpenoid backbone biosynthesis - Mesorhizobium loti NZP2037
KEGG pathway mln00900
Organism: Mesorhizobium loti NZP2037 (Prokaryotes > Bacteria > Alphaproteobacteria > Mesorhizobium)
Projected from a reference pathway through KEGG orthologs, so not all of it need apply to this organism.
Class: Metabolism > Metabolism of terpenoids and polyketides

[C10-C20 isoprenoid biosynthesis, bacteria (module M00364, complete in this genome)]
1. Dimethylallyl diphosphate + Isopentenyl diphosphate => Geranyl diphosphate. Dimethylallyl diphosphate + Isopentenyl diphosphate <=> Diphosphate + Geranyl diphosphate (R01658, EC 2.5.1.1). Catalysed by farnesyl diphosphate synthase: A9174_06845, A9174_30930.
2. Geranyl diphosphate + Isopentenyl diphosphate => trans,trans-Farnesyl diphosphate. Geranyl diphosphate + Isopentenyl diphosphate <=> Diphosphate + trans,trans-Farnesyl diphosphate (R02003, EC 2.5.1.10). Catalysed by farnesyl diphosphate synthase: A9174_06845, A9174_30930.
3. trans,trans-Farnesyl diphosphate + Isopentenyl diphosphate => Geranylgeranyl diphosphate. Reaction R02061. No gene is listed for this step.

[C5 isoprenoid biosynthesis, non-mevalonate pathway (module M00096, partly present)]
1. D-Glyceraldehyde 3-phosphate + Pyruvate <=> 1-Deoxy-D-xylulose 5-phosphate. Pyruvate + D-Glyceraldehyde 3-phosphate <=> 1-Deoxy-D-xylulose 5-phosphate + CO2 (R05636, EC 2.2.1.7). Catalysed by 1-deoxy-D-xylulose-5-phosphate synthase: A9174_28510.
2. 1-Deoxy-D-xylulose 5-phosphate => 2-C-Methyl-D-erythritol 4-phosphate. Reaction R05688. No gene is listed for this step.
3. 2-C-Methyl-D-erythritol 4-phosphate => 4-(Cytidine 5'-diphospho)-2-C-methyl-D-erythritol. 2-C-Methyl-D-erythritol 4-phosphate + CTP <=> 4-(Cytidine 5'-diphospho)-2-C-methyl-D-erythritol + Diphosphate (R05633, EC 2.7.7.60). Catalysed by 2-C-methyl-D-erythritol 4-phosphate cytidylyltransferase / 2-C-methyl-D-erythritol 2,4-cyclodiphosphate synthase: ispDF (A9174_23230).
4. 4-(Cytidine 5'-diphospho)-2-C-methyl-D-erythritol => 2-Phospho-4-(cytidine 5'-diphospho)-2-C-methyl-D-erythritol. 4-(Cytidine 5'-diphospho)-2-C-methyl-D-erythritol + ATP <=> 2-Phospho-4-(cytidine 5'-diphospho)-2-C-methyl-D-erythritol + ADP (R05634, EC 2.7.1.148). Catalysed by 4-diphosphocytidyl-2-C-methyl-D-erythritol kinase: A9174_28725.
5. 2-Phospho-4-(cytidine 5'-diphospho)-2-C-methyl-D-erythritol => 2-C-Methyl-D-erythritol 2,4-cyclodiphosphate. 2-Phospho-4-(cytidine 5'-diphospho)-2-C-methyl-D-erythritol <=> 2-C-Methyl-D-erythritol 2,4-cyclodiphosphate + CMP (R05637, EC 4.6.1.12). Catalysed by 2-C-methyl-D-erythritol 4-phosphate cytidylyltransferase / 2-C-methyl-D-erythritol 2,4-cyclodiphosphate synthase: ispDF.
6. 2-C-Methyl-D-erythritol 2,4-cyclodiphosphate => 1-Hydroxy-2-methyl-2-butenyl 4-diphosphate. 2-C-Methyl-D-erythritol 2,4-cyclodiphosphate + 2 Reduced ferredoxin <=> 1-Hydroxy-2-methyl-2-butenyl 4-diphosphate + H2O + 2 Oxidized ferredoxin (R08689, EC 1.17.7.1). Catalysed by (E)-4-hydroxy-3-methylbut-2-enyl-diphosphate synthase: A9174_06810. Alternatively: 1-Hydroxy-2-methyl-2-butenyl 4-diphosphate + H2O + Oxidized flavodoxin <=> 2-C-Methyl-D-erythritol 2,4-cyclodiphosphate + Reduced flavodoxin (R10859, EC 1.17.7.3). Catalysed by (E)-4-hydroxy-3-methylbut-2-enyl-diphosphate synthase: A9174_06810.
7. 1-Hydroxy-2-methyl-2-butenyl 4-diphosphate => Isopentenyl diphosphate. 1-Hydroxy-2-methyl-2-butenyl 4-diphosphate + 2 Reduced ferredoxin + 2 H+ <=> Isopentenyl diphosphate + 2 Oxidized ferredoxin + H2O (R05884, EC 1.17.7.4). Catalysed by 4-hydroxy-3-methylbut-2-en-1-yl diphosphate reductase: A9174_28415.
8. Isopentenyl diphosphate <=> Dimethylallyl diphosphate (R01123, EC 5.3.3.2). Catalysed by isopentenyl-diphosphate Delta-isomerase: A9174_30910.

[Further reactions]
- Acetyl-CoA <=> Acetoacetyl-CoA. 2 Acetyl-CoA <=> CoA + Acetoacetyl-CoA (R00238, EC 2.3.1.9). Catalysed by acetyl-CoA C-acetyltransferase: A9174_06595, A9174_27945, A9174_30565, A9174_33460.
- trans-Anhydromevalonate 5-phosphate => Isopentenyl phosphate. trans-Anhydromevalonate 5-phosphate <=> Isopentenyl phosphate + CO2 (R12895, EC 4.1.1.126). Catalysed by flavin prenyltransferase: A9174_34425.
- 1-Hydroxy-2-methyl-2-butenyl 4-diphosphate => Dimethylallyl diphosphate. Dimethylallyl diphosphate + 2 Oxidized ferredoxin + H2O <=> 1-Hydroxy-2-methyl-2-butenyl 4-diphosphate + 2 Reduced ferredoxin + 2 H+ (R08210, EC 1.17.7.4). Catalysed by 4-hydroxy-3-methylbut-2-en-1-yl diphosphate reductase: A9174_28415.
- trans,trans-Farnesyl diphosphate => di-trans,poly-cis-Undecaprenyl diphosphate. trans,trans-Farnesyl diphosphate + 8 Isopentenyl diphosphate <=> di-trans,poly-cis-Undecaprenyl diphosphate + 8 Diphosphate (R06447, EC 2.5.1.31). Catalysed by undecaprenyl diphosphate synthase: A9174_22430.
- trans,trans-Farnesyl diphosphate => all-trans-Octaprenyl diphosphate. trans,trans-Farnesyl diphosphate + 5 Isopentenyl diphosphate <=> all-trans-Octaprenyl diphosphate + 5 Diphosphate (R09248, EC 2.5.1.90). Catalysed by octaprenyl-diphosphate synthase: A9174_28700.

[Modules complete in this genome]
- C10-C20 isoprenoid biosynthesis, bacteria (M00364)
